# Potri.015G089000 targets

Organism: Populus trichocarpa
Source: PlantRegMap
Method: promoter motif matches that lie in conserved elements or pass the FunTFBS conservation filter

Targets with a functional binding site (FunTFBS) (43):
Potri.013G144000, Potri.001G255600, Potri.006G248200, Potri.009G155700, Potri.019G019900, Potri.005G241900, Potri.019G019800, Potri.012G087000, Potri.001G286400, Potri.016G108600, Potri.016G053100, Potri.002G030600, Potri.019G115500, Potri.002G080300, Potri.010G228000, Potri.016G083700, Potri.018G084500, Potri.019G060100, Potri.019G014100, Potri.004G092500, Potri.011G034600, Potri.002G166800, Potri.009G131400, Potri.015G058200, Potri.008G009100,
Potri.019G060200, Potri.010G213800, Potri.003G183300, Potri.017G128700, Potri.016G061000, Potri.010G177700, Potri.014G066600, Potri.006G263800, Potri.002G095300, Potri.013G160700, Potri.001G028200, Potri.013G037100, Potri.001G277400, Potri.008G105500, Potri.002G015400, Potri.002G178200, Potri.014G148900, Potri.008G062800

Targets with a motif in a conserved element (171):
Potri.001G029600, Potri.001G031800, Potri.001G060000, Potri.001G105200, Potri.001G106700, Potri.001G156200, Potri.001G194500, Potri.001G199000, Potri.001G262600, Potri.001G343200, Potri.001G460000, Potri.001G468800, Potri.002G037600, Potri.002G040900, Potri.002G053400, Potri.002G079100, Potri.002G129500, Potri.002G164200, Potri.002G167100, Potri.002G171400, Potri.002G173400, Potri.002G202400, Potri.002G238700, Potri.002G245400, Potri.003G003500,
Potri.003G019200, Potri.003G096400, Potri.003G128600, Potri.003G128900, Potri.003G138800, Potri.003G155800, Potri.003G160800, Potri.003G162000, Potri.003G219400, Potri.004G010100, Potri.004G027100, Potri.004G041200, Potri.004G091200, Potri.004G091400, Potri.004G104900, Potri.004G105000, Potri.004G121900, Potri.004G123000, Potri.004G129900, Potri.004G189000, Potri.004G192800, Potri.004G206600, Potri.004G226900, Potri.005G014400, Potri.005G145500,
Potri.005G154600, Potri.005G154800, Potri.005G159400, Potri.005G165500, Potri.005G217300, Potri.005G236300, Potri.006G014800, Potri.006G030400, Potri.006G039800, Potri.006G056800, Potri.006G062600, Potri.006G095400, Potri.006G100900, Potri.006G129400, Potri.006G140600, Potri.006G154600, Potri.006G171400, Potri.006G249000, Potri.006G249100, Potri.006G271900, Potri.007G093700, Potri.007G110600, Potri.008G018300, Potri.008G028800, Potri.008G037300,
Potri.008G041900, Potri.008G058400, Potri.008G123000, Potri.008G135100, Potri.008G138000, Potri.008G166500, Potri.008G181000, Potri.008G188000, Potri.008G202900, Potri.009G025300, Potri.009G046800, Potri.009G050900, Potri.009G051000, Potri.009G069500, Potri.009G090100, Potri.009G160600, Potri.010G014700, Potri.010G044300, Potri.010G126000, Potri.010G134100, Potri.010G146700, Potri.010G162000, Potri.010G167900, Potri.010G174600, Potri.010G177100,
Potri.010G194400, Potri.010G200700, Potri.010G201800, Potri.010G218200, Potri.010G226300, Potri.010G241500, Potri.010G242800, Potri.010G247300, Potri.010G250500, Potri.011G003800, Potri.011G038400, Potri.011G050700, Potri.011G100100, Potri.011G165900, Potri.011G168000, Potri.011G168300, Potri.012G005200, Potri.012G008600, Potri.012G055300, Potri.012G082800, Potri.012G092400, Potri.012G117400, Potri.012G118800, Potri.012G133100, Potri.013G025600,
Potri.013G034300, Potri.013G068800, Potri.013G075400, Potri.013G099900, Potri.013G112800, Potri.013G115500, Potri.013G129800, Potri.013G132800, Potri.013G135600, Potri.013G137800, Potri.013G138000, Potri.014G052600, Potri.014G104600, Potri.014G118900, Potri.014G126900, Potri.015G000300, Potri.015G014000, Potri.015G022600, Potri.015G069400, Potri.015G108000, Potri.015G135600, Potri.016G036000, Potri.016G050500, Potri.016G088800, Potri.017G025300,
Potri.017G035600, Potri.017G081900, Potri.017G094600, Potri.018G024300, Potri.018G033200, Potri.018G055200, Potri.018G063800, Potri.018G073200, Potri.018G101000, Potri.018G107400, Potri.018G107600, Potri.018G118900, Potri.018G127000, Potri.018G129200, Potri.018G133000, Potri.018G142100, Potri.019G044500, Potri.019G051900, Potri.019G072900, Potri.019G099300, Potri.019G120600
